MapMan bin: Protein biosynthesis > ribosome biogenesis > rRNA biosynthesis > post-transcriptional rRNA modification > pseudouridylation > rRNA pseudouridine synthase (RsuA)
Species: Brassica rapa
Database: MapMan bin assignment (PLAZA 5.0)
Identifier: 17.1.1.2.2.2
Parent bin: Protein biosynthesis > ribosome biogenesis > rRNA biosynthesis > post-transcriptional rRNA modification > pseudouridylation

Genes assigned to this bin (1):
- BraA05t19681Z
